Organism: Syntrophobacter fumaroxidans MPOB, genome GCF_000014965.1 (Thermodesulfobacteriota); 3 of 6 orthologous groups of one pathway present.

- PpsA, Phosphoenolpyruvate synthase/pyruvate phosphate dikinase (COG0574; EC 2.7.9.1;EC 2.7.9.2): SFUM_RS03235 (WP_011697502.1, 875 aa), SFUM_RS03255 (WP_011697506.1, 898 aa), SFUM_RS03340 (WP_011697521.1, 893 aa), SFUM_RS10680 (WP_041442353.1, 1416 aa), SFUM_RS13265 (WP_011699408.1, 939 aa), SFUM_RS13825 (WP_011699511.1, 868 aa), SFUM_RS16880 (WP_011700062.1, 896 aa)
- PckG, Phosphoenolpyruvate carboxykinase, GTP-dependent (COG1274; EC 4.1.1.32): SFUM_RS04670 (WP_011697768.1, 616 aa)
- SuhB, Archaeal fructose-1,6-bisphosphatase (COG0483; EC 3.1.3.11): SFUM_RS07235 (WP_011698255.1, 266 aa), SFUM_RS23325 (WP_011698947.1, 269 aa)
Not found in this genome: PckA (COG1866), Fbp (COG0158), FbpC (COG3855)

Pathway or system: Gluconeogenesis.
